# Protein biosynthesis > translation termination > ribosome recycling factor (RLI/ABCE)

Organism: Gossypium hirsutum
Source: MapMan bin assignment (PLAZA 5.0)

Genes assigned to this bin (2):
- Gohir.D08G170100
- Gohir.A08G149100

Identifier: 17.6.1
Parent bin: Protein biosynthesis > translation termination
